FMN biosynthesis in Desulfosarcina ovata subsp. ovata

Class: Cofactor biosynthesis. Proteins placed by automatic annotation (unreviewed entries).

Sub-pathway: FMN from riboflavin (ATP route)
Step 1 of 1: riboflavin kinase (EC 2.7.1.26); FAD synthase (EC 2.7.7.2). Genes: ribF (DSCOOX_06560, A0A5K8A4X2)
  riboflavin + ATP = FMN + ADP + H(+) [RHEA:14357]
  FMN + ATP + H(+) = FAD + diphosphate [RHEA:17237]

Sub-pathway: FMN from riboflavin (CTP route)
Step 1 of 1: CTP-dependent riboflavin kinase (EC 2.7.1.161). Genes: DSCOOX_40430 (A0A5K8ADV3)
  riboflavin + CTP = CDP + FMN + H(+) [RHEA:25021]
